AGORA2 Clostridium cochlearium NCTC13027: Propanoate metabolism
Organism: Clostridium cochlearium NCTC13027
4 reactions and 6 genes.

- (S)-propane-1,2-diol -> H2O + Propanal in the cytosol. S Propane 1 2 diol dehydratase (EC 4.2.1.28), encoded by CKV72_RS03755 or CKV72_RS03765 or CKV72_RS03760.
- 2-Oxobutanoate + CoA -> Formate + Propanoyl-CoA in the cytosol. 2-Oxobutanoate formate lyase (EC 2.3.1.54), encoded by pflB.
- phosphate + Propanoyl-CoA -> CoA + Propanoyl phosphate in the cytosol. Phosphate acetyltransferase (EC 2.3.1.8), encoded by pta.
- ADP + Propanoyl phosphate <-> ATP + Propionate in the cytosol. Propionate kinase (EC 2.7.2.1), encoded by CKV72_RS05040.

Genes: CKV72_RS03755, CKV72_RS03765, CKV72_RS03760, pflB, CKV72_RS05040, pta